# Prupe.1G551600 targets

Organism: Prunus persica
Source: PlantRegMap
Method: promoter motif matches that lie in conserved elements or pass the FunTFBS conservation filter

Targets with a functional binding site (FunTFBS) (328):
Prupe.1G002100, Prupe.1G018400, Prupe.1G018500, Prupe.1G026800, Prupe.1G034500, Prupe.1G037700, Prupe.1G060700, Prupe.1G094300, Prupe.1G097600, Prupe.1G100400, Prupe.1G103500, Prupe.1G111700, Prupe.1G124700, Prupe.1G128500, Prupe.1G135500, Prupe.1G137600, Prupe.1G137800, Prupe.1G140500, Prupe.1G151100, Prupe.1G176300, Prupe.1G186700, Prupe.1G189500, Prupe.1G192700, Prupe.1G211400, Prupe.1G235400,
Prupe.1G236300, Prupe.1G243800, Prupe.1G244400, Prupe.1G247800, Prupe.1G251000, Prupe.1G254100, Prupe.1G261500, Prupe.1G262800, Prupe.1G293200, Prupe.1G293900, Prupe.1G298000, Prupe.1G307000, Prupe.1G309800, Prupe.1G319300, Prupe.1G325200, Prupe.1G330900, Prupe.1G335500, Prupe.1G336000, Prupe.1G345700, Prupe.1G353100, Prupe.1G363900, Prupe.1G373600, Prupe.1G401500, Prupe.1G402000, Prupe.1G405700,
Prupe.1G407800, Prupe.1G419900, Prupe.1G434700, Prupe.1G450700, Prupe.1G467000, Prupe.1G475000, Prupe.1G481400, Prupe.1G489300, Prupe.1G493600, Prupe.1G493700, Prupe.1G502500, Prupe.1G568600, Prupe.1G585100, Prupe.1G586600, Prupe.2G009200, Prupe.2G009400, Prupe.2G019300, Prupe.2G027300, Prupe.2G039000, Prupe.2G040000, Prupe.2G040400, Prupe.2G072000, Prupe.2G093800, Prupe.2G098300, Prupe.2G104600,
Prupe.2G109400, Prupe.2G114100, Prupe.2G115400, Prupe.2G125100, Prupe.2G149500, Prupe.2G157500, Prupe.2G166000, Prupe.2G201500, Prupe.2G210800, Prupe.2G214300, Prupe.2G218100, Prupe.2G218200, Prupe.2G218900, Prupe.2G221500, Prupe.2G237800, Prupe.2G239500, Prupe.2G244200, Prupe.2G264700, Prupe.2G270600, Prupe.2G276900, Prupe.2G280600, Prupe.2G290200, Prupe.2G297400, Prupe.2G304000, Prupe.2G311800,
Prupe.2G322900, Prupe.3G000900, Prupe.3G005400, Prupe.3G006600, Prupe.3G021500, Prupe.3G038600, Prupe.3G061800, Prupe.3G076800, Prupe.3G081200, Prupe.3G088500, Prupe.3G103000, Prupe.3G113500, Prupe.3G113700, Prupe.3G126100, Prupe.3G126400, Prupe.3G132100, Prupe.3G138900, Prupe.3G139400, Prupe.3G145700, Prupe.3G149600, Prupe.3G152000, Prupe.3G157000, Prupe.3G198700, Prupe.3G213800, Prupe.3G218700,
Prupe.3G223800, Prupe.3G233600, Prupe.3G239800, Prupe.3G254600, Prupe.3G257000, Prupe.3G267000, Prupe.3G267800, Prupe.3G276300, Prupe.3G277100, Prupe.3G277900, Prupe.3G282300, Prupe.3G284000, Prupe.3G284100, Prupe.3G285600, Prupe.3G306900, Prupe.3G307600, Prupe.3G307700, Prupe.3G312100, Prupe.3G313900, Prupe.4G001300, Prupe.4G009100, Prupe.4G013600, Prupe.4G047100, Prupe.4G058800, Prupe.4G063100,
Prupe.4G071600, Prupe.4G084300, Prupe.4G084400, Prupe.4G089400, Prupe.4G091600, Prupe.4G101500, Prupe.4G102400, Prupe.4G108000, Prupe.4G108400, Prupe.4G112200, Prupe.4G115600, Prupe.4G116000, Prupe.4G120800, Prupe.4G122800, Prupe.4G124700, Prupe.4G129500, Prupe.4G138800, Prupe.4G143100, Prupe.4G149000, Prupe.4G161300, Prupe.4G165200, Prupe.4G166300, Prupe.4G171400, Prupe.4G186100, Prupe.4G188600,
Prupe.4G215300, Prupe.4G215600, Prupe.4G242600, Prupe.4G249800, Prupe.4G250200, Prupe.4G252800, Prupe.4G260700, Prupe.4G282400, Prupe.4G284800, Prupe.5G003200, Prupe.5G007800, Prupe.5G010500, Prupe.5G028000, Prupe.5G034300, Prupe.5G035600, Prupe.5G037400, Prupe.5G041800, Prupe.5G041900, Prupe.5G045500, Prupe.5G045600, Prupe.5G046400, Prupe.5G050500, Prupe.5G051700, Prupe.5G060000, Prupe.5G069100,
Prupe.5G077900, Prupe.5G090400, Prupe.5G090600, Prupe.5G090800, Prupe.5G117500, Prupe.5G118100, Prupe.5G119100, Prupe.5G119300, Prupe.5G123200, Prupe.5G138400, Prupe.5G139800, Prupe.5G142900, Prupe.5G152800, Prupe.5G162300, Prupe.5G178300, Prupe.5G189700, Prupe.5G195400, Prupe.5G198000, Prupe.5G207400, Prupe.5G209900, Prupe.5G219800, Prupe.5G228300, Prupe.5G241200, Prupe.5G241500, Prupe.6G004500,
Prupe.6G009600, Prupe.6G012400, Prupe.6G039400, Prupe.6G040900, Prupe.6G058300, Prupe.6G063900, Prupe.6G077000, Prupe.6G086100, Prupe.6G087600, Prupe.6G088100, Prupe.6G097300, Prupe.6G113000, Prupe.6G116000, Prupe.6G118900, Prupe.6G136900, Prupe.6G146600, Prupe.6G148400, Prupe.6G159600, Prupe.6G171900, Prupe.6G173000, Prupe.6G181600, Prupe.6G189000, Prupe.6G194900, Prupe.6G200000, Prupe.6G201800,
Prupe.6G202300, Prupe.6G204900, Prupe.6G217300, Prupe.6G221100, Prupe.6G226900, Prupe.6G231500, Prupe.6G238500, Prupe.6G253900, Prupe.6G268700, Prupe.6G274600, Prupe.6G277000, Prupe.6G280900, Prupe.6G299100, Prupe.6G316700, Prupe.6G320900, Prupe.6G321200, Prupe.6G324300, Prupe.6G326000, Prupe.6G338700, Prupe.6G354700, Prupe.6G356700, Prupe.6G358700, Prupe.6G362000, Prupe.6G363000, Prupe.7G003100,
Prupe.7G008900, Prupe.7G013800, Prupe.7G019600, Prupe.7G033100, Prupe.7G044100, Prupe.7G057400, Prupe.7G086300, Prupe.7G099000, Prupe.7G109700, Prupe.7G140700, Prupe.7G145400, Prupe.7G145900, Prupe.7G149600, Prupe.7G160900, Prupe.7G168600, Prupe.7G206400, Prupe.7G212300, Prupe.7G228500, Prupe.7G235300, Prupe.7G236100, Prupe.7G242900, Prupe.7G259600, Prupe.7G262800, Prupe.7G267500, Prupe.7G268300,
Prupe.8G017900, Prupe.8G029800, Prupe.8G043000, Prupe.8G082800, Prupe.8G104800, Prupe.8G119100, Prupe.8G119300, Prupe.8G121500, Prupe.8G126400, Prupe.8G132900, Prupe.8G133300, Prupe.8G137000, Prupe.8G165900, Prupe.8G169000, Prupe.8G175200, Prupe.8G176600, Prupe.8G178300, Prupe.8G193900, Prupe.8G197200, Prupe.8G198000, Prupe.8G219700, Prupe.8G236100, Prupe.8G252500, Prupe.8G255100, Prupe.8G261800,
Prupe.8G262600, Prupe.8G266400, Prupe.I001900

Targets with a motif in a conserved element (1018):
Prupe.1G005600, Prupe.1G008400, Prupe.1G011200, Prupe.1G012800, Prupe.1G013700, Prupe.1G013900, Prupe.1G014100, Prupe.1G017000, Prupe.1G023600, Prupe.1G025500, Prupe.1G042500, Prupe.1G045900, Prupe.1G054700, Prupe.1G060400, Prupe.1G060900, Prupe.1G062300, Prupe.1G064600, Prupe.1G070500, Prupe.1G073000, Prupe.1G084700, Prupe.1G084900, Prupe.1G088800, Prupe.1G089500, Prupe.1G100700, Prupe.1G101800,
Prupe.1G105700, Prupe.1G106300, Prupe.1G111200, Prupe.1G123000, Prupe.1G128100, Prupe.1G136400, Prupe.1G138800, Prupe.1G142900, Prupe.1G150500, Prupe.1G154300, Prupe.1G155400, Prupe.1G162300, Prupe.1G176800, Prupe.1G178100, Prupe.1G179600, Prupe.1G185400, Prupe.1G190500, Prupe.1G193000, Prupe.1G196600, Prupe.1G198300, Prupe.1G199500, Prupe.1G201300, Prupe.1G213200, Prupe.1G217300, Prupe.1G217600,
Prupe.1G218000, Prupe.1G220700, Prupe.1G222300, Prupe.1G223600, Prupe.1G229000, Prupe.1G234900, Prupe.1G238000, Prupe.1G241000, Prupe.1G242200, Prupe.1G247100, Prupe.1G249600, Prupe.1G253600, Prupe.1G256500, Prupe.1G257000, Prupe.1G259000, Prupe.1G260600, Prupe.1G262300, Prupe.1G265800, Prupe.1G267100, Prupe.1G267900, Prupe.1G269100, Prupe.1G281100, Prupe.1G285700, Prupe.1G286700, Prupe.1G286800,
Prupe.1G288400, Prupe.1G304200, Prupe.1G304900, Prupe.1G306200, Prupe.1G309000, Prupe.1G309100, Prupe.1G310500, Prupe.1G311200, Prupe.1G311900, Prupe.1G313000, Prupe.1G313600, Prupe.1G316100, Prupe.1G317100, Prupe.1G317300, Prupe.1G317700, Prupe.1G320900, Prupe.1G321000, Prupe.1G321600, Prupe.1G322900, Prupe.1G325300, Prupe.1G338700, Prupe.1G339800, Prupe.1G340300, Prupe.1G342400, Prupe.1G343800,
Prupe.1G344400, Prupe.1G344700, Prupe.1G350800, Prupe.1G351000, Prupe.1G358600, Prupe.1G358900, Prupe.1G359100, Prupe.1G360700, Prupe.1G365200, Prupe.1G368300, Prupe.1G375000, Prupe.1G378200, Prupe.1G378600, Prupe.1G383300, Prupe.1G390200, Prupe.1G391800, Prupe.1G394700, Prupe.1G402100, Prupe.1G415100, Prupe.1G418500, Prupe.1G421700, Prupe.1G422700, Prupe.1G423900, Prupe.1G428400, Prupe.1G434300,
Prupe.1G434400, Prupe.1G441600, Prupe.1G447600, Prupe.1G448100, Prupe.1G448600, Prupe.1G456000, Prupe.1G466700, Prupe.1G467100, Prupe.1G469300, Prupe.1G471300, Prupe.1G471400, Prupe.1G478800, Prupe.1G479200, Prupe.1G482900, Prupe.1G485200, Prupe.1G490600, Prupe.1G494200, Prupe.1G500200, Prupe.1G504800, Prupe.1G507700, Prupe.1G508400, Prupe.1G510900, Prupe.1G511300, Prupe.1G519400, Prupe.1G520600,
Prupe.1G528000, Prupe.1G529600, Prupe.1G529700, Prupe.1G530300, Prupe.1G541100, Prupe.1G541500, Prupe.1G542600, Prupe.1G546200, Prupe.1G553800, Prupe.1G553900, Prupe.1G569900, Prupe.1G572500, Prupe.1G573600, Prupe.1G577600, Prupe.1G577800, Prupe.2G001000, Prupe.2G003500, Prupe.2G005000, Prupe.2G014500, Prupe.2G017200, Prupe.2G019800, Prupe.2G026300, Prupe.2G028700, Prupe.2G047100, Prupe.2G048300,
Prupe.2G060000, Prupe.2G060800, Prupe.2G065800, Prupe.2G067400, Prupe.2G068700, Prupe.2G071700, Prupe.2G072500, Prupe.2G072900, Prupe.2G073100, Prupe.2G073800, Prupe.2G074300, Prupe.2G086300, Prupe.2G091600, Prupe.2G093900, Prupe.2G099500, Prupe.2G100200, Prupe.2G106900, Prupe.2G113300, Prupe.2G136600, Prupe.2G139200, Prupe.2G139300, Prupe.2G140400, Prupe.2G143400, Prupe.2G144900, Prupe.2G154500,
Prupe.2G157000, Prupe.2G169900, Prupe.2G171700, Prupe.2G177300, Prupe.2G177500, Prupe.2G177800, Prupe.2G178700, Prupe.2G181900, Prupe.2G182800, Prupe.2G184600, Prupe.2G189000, Prupe.2G191600, Prupe.2G193900, Prupe.2G194500, Prupe.2G196100, Prupe.2G196600, Prupe.2G197200, Prupe.2G199000, Prupe.2G199300, Prupe.2G210300, Prupe.2G212500, Prupe.2G214000, Prupe.2G214700, Prupe.2G222100, Prupe.2G222200,
Prupe.2G224800, Prupe.2G230900, Prupe.2G236300, Prupe.2G239700, Prupe.2G241900, Prupe.2G249800, Prupe.2G254100, Prupe.2G255100, Prupe.2G255700, Prupe.2G255800, Prupe.2G256600, Prupe.2G256700, Prupe.2G260900, Prupe.2G262600, Prupe.2G263800, Prupe.2G265200, Prupe.2G265500, Prupe.2G265600, Prupe.2G272100, Prupe.2G276400, Prupe.2G287800, Prupe.2G294400, Prupe.2G305500, Prupe.2G307900, Prupe.2G308000,
Prupe.2G308200, Prupe.2G310600, Prupe.2G311600, Prupe.2G313300, Prupe.2G314300, Prupe.2G317100, Prupe.2G324500, Prupe.2G325400, Prupe.2G325800, Prupe.2G326700, Prupe.2G327200, Prupe.2G327700, Prupe.2G328500, Prupe.3G000300, Prupe.3G003900, Prupe.3G004200, Prupe.3G004300, Prupe.3G011300, Prupe.3G011800, Prupe.3G017700, Prupe.3G020000, Prupe.3G025500, Prupe.3G036000, Prupe.3G036300, Prupe.3G038500,
Prupe.3G039700, Prupe.3G039800, Prupe.3G039900, Prupe.3G042400, Prupe.3G043400, Prupe.3G045000, Prupe.3G046100, Prupe.3G047900, Prupe.3G048900, Prupe.3G050900, Prupe.3G052900, Prupe.3G053400, Prupe.3G060500, Prupe.3G062800, Prupe.3G063900, Prupe.3G064500, Prupe.3G065100, Prupe.3G070300, Prupe.3G071200, Prupe.3G072300, Prupe.3G074800, Prupe.3G076100, Prupe.3G079300, Prupe.3G080000, Prupe.3G084600,
Prupe.3G087100, Prupe.3G090800, Prupe.3G091000, Prupe.3G092500, Prupe.3G093100, Prupe.3G095200, Prupe.3G096000, Prupe.3G096100, Prupe.3G097500, Prupe.3G098800, Prupe.3G099000, Prupe.3G099100, Prupe.3G102200, Prupe.3G102400, Prupe.3G106100, Prupe.3G106500, Prupe.3G114400, Prupe.3G122300, Prupe.3G123200, Prupe.3G126000, Prupe.3G126800, Prupe.3G128100, Prupe.3G131700, Prupe.3G133200, Prupe.3G133500,
Prupe.3G137000, Prupe.3G140900, Prupe.3G142100, Prupe.3G143100, Prupe.3G143600, Prupe.3G146700, Prupe.3G146900, Prupe.3G147700, Prupe.3G148900, Prupe.3G150100, Prupe.3G153000, Prupe.3G157100, Prupe.3G162500, Prupe.3G163500, Prupe.3G166000, Prupe.3G168300, Prupe.3G170000, Prupe.3G170300, Prupe.3G173400, Prupe.3G173600, Prupe.3G177400, Prupe.3G179400, Prupe.3G181500, Prupe.3G186300, Prupe.3G187000,
Prupe.3G190000, Prupe.3G190200, Prupe.3G191100, Prupe.3G195200, Prupe.3G195300, Prupe.3G195400, Prupe.3G195700, Prupe.3G195800, Prupe.3G198800, Prupe.3G202700, Prupe.3G202800, Prupe.3G212300, Prupe.3G212800, Prupe.3G214500, Prupe.3G214600, Prupe.3G216500, Prupe.3G217200, Prupe.3G217300, Prupe.3G223500, Prupe.3G228400, Prupe.3G232400, Prupe.3G235100, Prupe.3G236100, Prupe.3G238100, Prupe.3G240100,
Prupe.3G241900, Prupe.3G243000, Prupe.3G253100, Prupe.3G254700, Prupe.3G255000, Prupe.3G257700, Prupe.3G259100, Prupe.3G260600, Prupe.3G263400, Prupe.3G265200, Prupe.3G265600, Prupe.3G268400, Prupe.3G269800, Prupe.3G270900, Prupe.3G271200, Prupe.3G272800, Prupe.3G274900, Prupe.3G276400, Prupe.3G280000, Prupe.3G282700, Prupe.3G286100, Prupe.3G286300, Prupe.3G286800, Prupe.3G290800, Prupe.3G291600,
Prupe.3G293200, Prupe.3G293900, Prupe.3G294600, Prupe.3G296100, Prupe.3G296900, Prupe.3G299900, Prupe.3G301200, Prupe.3G301700, Prupe.3G310000, Prupe.3G310300, Prupe.3G311100, Prupe.3G313500, Prupe.3G313600, Prupe.3G315000, Prupe.3G315500, Prupe.4G000500, Prupe.4G004800, Prupe.4G005200, Prupe.4G006500, Prupe.4G007200, Prupe.4G008200, Prupe.4G011000, Prupe.4G016600, Prupe.4G016700, Prupe.4G017800,
Prupe.4G019100, Prupe.4G019200, Prupe.4G020800, Prupe.4G021900, Prupe.4G022900, Prupe.4G023000, Prupe.4G023500, Prupe.4G024500, Prupe.4G024800, Prupe.4G025400, Prupe.4G027300, Prupe.4G031100, Prupe.4G033900, Prupe.4G036000, Prupe.4G040900, Prupe.4G042500, Prupe.4G044600, Prupe.4G047200, Prupe.4G047300, Prupe.4G048900, Prupe.4G049100, Prupe.4G050700, Prupe.4G051400, Prupe.4G051600, Prupe.4G052400,
Prupe.4G052700, Prupe.4G052900, Prupe.4G053300, Prupe.4G053400, Prupe.4G055100, Prupe.4G055300, Prupe.4G057700, Prupe.4G058700, Prupe.4G059500, Prupe.4G060600, Prupe.4G060700, Prupe.4G062700, Prupe.4G062800, Prupe.4G065600, Prupe.4G065700, Prupe.4G067000, Prupe.4G068500, Prupe.4G069900, Prupe.4G071100, Prupe.4G072000, Prupe.4G074500, Prupe.4G074600, Prupe.4G076300, Prupe.4G077800, Prupe.4G079700,
Prupe.4G086400, Prupe.4G086800, Prupe.4G089900, Prupe.4G091200, Prupe.4G091900, Prupe.4G097100, Prupe.4G097200, Prupe.4G099700, Prupe.4G100400, Prupe.4G102300, Prupe.4G102900, Prupe.4G104600, Prupe.4G105600, Prupe.4G105700, Prupe.4G107000, Prupe.4G107500, Prupe.4G108100, Prupe.4G111900, Prupe.4G113200, Prupe.4G114100, Prupe.4G114900, Prupe.4G116300, Prupe.4G117400, Prupe.4G117600, Prupe.4G117800,
Prupe.4G118500, Prupe.4G119200, Prupe.4G119800, Prupe.4G124600, Prupe.4G125700, Prupe.4G127900, Prupe.4G128000, Prupe.4G136100, Prupe.4G136500, Prupe.4G136600, Prupe.4G137900, Prupe.4G140900, Prupe.4G141500, Prupe.4G147900, Prupe.4G150100, Prupe.4G153400, Prupe.4G155900, Prupe.4G156900, Prupe.4G161600, Prupe.4G164700, Prupe.4G164800, Prupe.4G164900, Prupe.4G165300, Prupe.4G165900, Prupe.4G166000,
Prupe.4G167900, Prupe.4G171100, Prupe.4G172100, Prupe.4G174400, Prupe.4G177000, Prupe.4G178800, Prupe.4G183000, Prupe.4G185000, Prupe.4G185800, Prupe.4G186600, Prupe.4G186800, Prupe.4G190500, Prupe.4G190700, Prupe.4G190800, Prupe.4G191000, Prupe.4G191300, Prupe.4G192800, Prupe.4G195800, Prupe.4G197000, Prupe.4G204400, Prupe.4G208400, Prupe.4G209500, Prupe.4G211000, Prupe.4G215100, Prupe.4G217600,
Prupe.4G217900, Prupe.4G219100, Prupe.4G222100, Prupe.4G222500, Prupe.4G223700, Prupe.4G228400, Prupe.4G230300, Prupe.4G231600, Prupe.4G234300, Prupe.4G234400, Prupe.4G239600, Prupe.4G241100, Prupe.4G242700, Prupe.4G244800, Prupe.4G247800, Prupe.4G251600, Prupe.4G254600, Prupe.4G256900, Prupe.4G265100, Prupe.4G265200, Prupe.4G267200, Prupe.4G270800, Prupe.4G271000, Prupe.4G274100, Prupe.4G274500,
Prupe.4G279600, Prupe.4G280900, Prupe.4G281600, Prupe.4G285100, Prupe.5G005600, Prupe.5G013700, Prupe.5G016600, Prupe.5G019100, Prupe.5G024600, Prupe.5G030300, Prupe.5G036800, Prupe.5G040400, Prupe.5G041700, Prupe.5G047200, Prupe.5G048500, Prupe.5G057900, Prupe.5G064100, Prupe.5G064400, Prupe.5G070300, Prupe.5G071200, Prupe.5G073900, Prupe.5G075200, Prupe.5G075800, Prupe.5G083400, Prupe.5G098000,
Prupe.5G099100, Prupe.5G102600, Prupe.5G103800, Prupe.5G104100, Prupe.5G104300, Prupe.5G104600, Prupe.5G106500, Prupe.5G107200, Prupe.5G110700, Prupe.5G116200, Prupe.5G121000, Prupe.5G121800, Prupe.5G122000, Prupe.5G123400, Prupe.5G123900, Prupe.5G124300, Prupe.5G131400, Prupe.5G131800, Prupe.5G132400, Prupe.5G133800, Prupe.5G135600, Prupe.5G136400, Prupe.5G137300, Prupe.5G138200, Prupe.5G139700,
Prupe.5G141200, Prupe.5G143700, Prupe.5G144800, Prupe.5G147800, Prupe.5G148000, Prupe.5G148600, Prupe.5G149000, Prupe.5G149300, Prupe.5G149400, Prupe.5G150900, Prupe.5G151300, Prupe.5G151800, Prupe.5G154800, Prupe.5G165700, Prupe.5G166200, Prupe.5G168300, Prupe.5G169500, Prupe.5G171300, Prupe.5G172300, Prupe.5G172600, Prupe.5G173100, Prupe.5G174000, Prupe.5G175400, Prupe.5G176100, Prupe.5G176300,
Prupe.5G180000, Prupe.5G180200, Prupe.5G186900, Prupe.5G187100, Prupe.5G190400, Prupe.5G191200, Prupe.5G192900, Prupe.5G194300, Prupe.5G196000, Prupe.5G198300, Prupe.5G198600, Prupe.5G200700, Prupe.5G201400, Prupe.5G203400, Prupe.5G206000, Prupe.5G210200, Prupe.5G211100, Prupe.5G212100, Prupe.5G212200, Prupe.5G212600, Prupe.5G215500, Prupe.5G215900, Prupe.5G216100, Prupe.5G216400, Prupe.5G216700,
Prupe.5G219200, Prupe.5G223100, Prupe.5G232600, Prupe.5G234400, Prupe.5G234600, Prupe.5G238100, Prupe.5G240100, Prupe.5G240900, Prupe.5G241100, Prupe.5G242100, Prupe.5G244900, Prupe.6G000100, Prupe.6G001400, Prupe.6G001500, Prupe.6G002000, Prupe.6G003000, Prupe.6G003200, Prupe.6G003500, Prupe.6G003900, Prupe.6G008000, Prupe.6G013200, Prupe.6G014600, Prupe.6G014900, Prupe.6G015700, Prupe.6G022800,
Prupe.6G024700, Prupe.6G028200, Prupe.6G029200, Prupe.6G029300, Prupe.6G029700, Prupe.6G031600, Prupe.6G031700, Prupe.6G032300, Prupe.6G033800, Prupe.6G034000, Prupe.6G034700, Prupe.6G037600, Prupe.6G038700, Prupe.6G049000, Prupe.6G049100, Prupe.6G053700, Prupe.6G054700, Prupe.6G057400, Prupe.6G060300, Prupe.6G064500, Prupe.6G065700, Prupe.6G068000, Prupe.6G070100, Prupe.6G070900, Prupe.6G071900,
Prupe.6G078500, Prupe.6G081300, Prupe.6G082100, Prupe.6G082200, Prupe.6G084500, Prupe.6G088400, Prupe.6G088700, Prupe.6G092600, Prupe.6G093900, Prupe.6G095400, Prupe.6G099400, Prupe.6G103800, Prupe.6G110300, Prupe.6G113400, Prupe.6G113900, Prupe.6G115500, Prupe.6G118200, Prupe.6G119700, Prupe.6G120800, Prupe.6G120900, Prupe.6G122900, Prupe.6G145500, Prupe.6G147600, Prupe.6G150000, Prupe.6G151100,
Prupe.6G152800, Prupe.6G163400, Prupe.6G166500, Prupe.6G168100, Prupe.6G169400, Prupe.6G174400, Prupe.6G175300, Prupe.6G175400, Prupe.6G177200, Prupe.6G177600, Prupe.6G177900, Prupe.6G178000, Prupe.6G179100, Prupe.6G179700, Prupe.6G183200, Prupe.6G187800, Prupe.6G189100, Prupe.6G189500, Prupe.6G191200, Prupe.6G205800, Prupe.6G212500, Prupe.6G215400, Prupe.6G216300, Prupe.6G220900, Prupe.6G222200,
Prupe.6G222600, Prupe.6G223200, Prupe.6G227600, Prupe.6G229000, Prupe.6G230900, Prupe.6G231000, Prupe.6G232600, Prupe.6G234900, Prupe.6G235400, Prupe.6G237500, Prupe.6G245100, Prupe.6G245200, Prupe.6G246200, Prupe.6G246700, Prupe.6G247200, Prupe.6G247900, Prupe.6G250300, Prupe.6G252600, Prupe.6G253300, Prupe.6G255100, Prupe.6G257300, Prupe.6G257400, Prupe.6G257500, Prupe.6G268500, Prupe.6G268600,
Prupe.6G270900, Prupe.6G275400, Prupe.6G278400, Prupe.6G280500, Prupe.6G282400, Prupe.6G290600, Prupe.6G293300, Prupe.6G293600, Prupe.6G300200, Prupe.6G300300, Prupe.6G301900, Prupe.6G302900, Prupe.6G306500, Prupe.6G308400, Prupe.6G308800, Prupe.6G309400, Prupe.6G309600, Prupe.6G312600, Prupe.6G314600, Prupe.6G321800, Prupe.6G322000, Prupe.6G323800, Prupe.6G325000, Prupe.6G328300, Prupe.6G330400,
Prupe.6G332400, Prupe.6G337800, Prupe.6G338800, Prupe.6G339800, Prupe.6G341300, Prupe.6G353500, Prupe.6G354900, Prupe.6G355300, Prupe.6G356600, Prupe.6G357500, Prupe.6G357600, Prupe.6G358500, Prupe.6G360900, Prupe.6G361900, Prupe.6G362600, Prupe.6G364100, Prupe.6G364600, Prupe.7G014500, Prupe.7G019800, Prupe.7G020800, Prupe.7G023800, Prupe.7G026200, Prupe.7G026500, Prupe.7G028400, Prupe.7G037900,
Prupe.7G038500, Prupe.7G041600, Prupe.7G052700, Prupe.7G054500, Prupe.7G058300, Prupe.7G059700, Prupe.7G061100, Prupe.7G061200, Prupe.7G071600, Prupe.7G073500, Prupe.7G076600, Prupe.7G079000, Prupe.7G079200, Prupe.7G089600, Prupe.7G090600, Prupe.7G090700, Prupe.7G092500, Prupe.7G094000, Prupe.7G094300, Prupe.7G096900, Prupe.7G097300, Prupe.7G100700, Prupe.7G101000, Prupe.7G102100, Prupe.7G109500,
Prupe.7G115800, Prupe.7G116300, Prupe.7G116400, Prupe.7G121300, Prupe.7G121700, Prupe.7G123100, Prupe.7G125800, Prupe.7G133200, Prupe.7G135000, Prupe.7G142500, Prupe.7G145200, Prupe.7G153900, Prupe.7G155400, Prupe.7G157600, Prupe.7G166100, Prupe.7G167800, Prupe.7G169200, Prupe.7G171000, Prupe.7G173100, Prupe.7G174100, Prupe.7G174200, Prupe.7G181200, Prupe.7G183000, Prupe.7G187700, Prupe.7G191500,
Prupe.7G192200, Prupe.7G193100, Prupe.7G193200, Prupe.7G194700, Prupe.7G195600, Prupe.7G197800, Prupe.7G199300, Prupe.7G201500, Prupe.7G202600, Prupe.7G204600, Prupe.7G207300, Prupe.7G208400, Prupe.7G208500, Prupe.7G208900, Prupe.7G209000, Prupe.7G209100, Prupe.7G211600, Prupe.7G217000, Prupe.7G219600, Prupe.7G222200, Prupe.7G222700, Prupe.7G224300, Prupe.7G225100, Prupe.7G225800, Prupe.7G226700,
Prupe.7G231200, Prupe.7G232700, Prupe.7G233300, Prupe.7G233500, Prupe.7G234200, Prupe.7G239400, Prupe.7G239600, Prupe.7G240000, Prupe.7G240400, Prupe.7G241200, Prupe.7G247300, Prupe.7G247500, Prupe.7G248300, Prupe.7G251100, Prupe.7G251600, Prupe.7G252100, Prupe.7G254600, Prupe.7G261000, Prupe.7G262900, Prupe.7G270100, Prupe.7G270700, Prupe.8G016300, Prupe.8G016400, Prupe.8G018000, Prupe.8G021000,
Prupe.8G021400, Prupe.8G023000, Prupe.8G023400, Prupe.8G030700, Prupe.8G031700, Prupe.8G044000, Prupe.8G048300, Prupe.8G057700, Prupe.8G064100, Prupe.8G082100, Prupe.8G085500, Prupe.8G085600, Prupe.8G089600, Prupe.8G095700, Prupe.8G096300, Prupe.8G112900, Prupe.8G114500, Prupe.8G118600, Prupe.8G123000, Prupe.8G123500, Prupe.8G124100, Prupe.8G126300, Prupe.8G138400, Prupe.8G147000, Prupe.8G164500,
Prupe.8G165000, Prupe.8G170600, Prupe.8G171600, Prupe.8G172500, Prupe.8G175700, Prupe.8G176000, Prupe.8G180800, Prupe.8G189800, Prupe.8G191500, Prupe.8G199200, Prupe.8G201800, Prupe.8G202100, Prupe.8G204100, Prupe.8G206400, Prupe.8G212500, Prupe.8G212600, Prupe.8G216500, Prupe.8G218100, Prupe.8G218600, Prupe.8G218700, Prupe.8G222500, Prupe.8G223300, Prupe.8G224900, Prupe.8G227900, Prupe.8G231900,
Prupe.8G237100, Prupe.8G240600, Prupe.8G246100, Prupe.8G247500, Prupe.8G250900, Prupe.8G253300, Prupe.8G258500, Prupe.8G259300, Prupe.8G259400, Prupe.8G261100, Prupe.8G261600, Prupe.8G263100, Prupe.8G266000, Prupe.8G266800, Prupe.8G266900, Prupe.8G268500, Prupe.I000700, Prupe.I003300
